Organism: Moniliophthora roreri MCA 2997. Proteins placed by automatic annotation (unreviewed entries).

Other members. Genes: Moror_229 (V2Z3C2)

Pathway: biotin biosynthesis (cofactor biosynthesis) in Moniliophthora roreri MCA 2997.
